Pathway: Glutathione metabolism - Sodalis ligni
KEGG pathway slig00480
Organism: Sodalis ligni (Prokaryotes > Bacteria > Enterobacteria > Sodalis)
Derived from the reference map by orthology, which does not show that the pathway is active here.
Class: Metabolism > Metabolism of other amino acids

## Reactions
* 5-Oxoproline => L-Glutamate. ATP + 5-Oxoproline + 2 H2O <=> ADP + Orthophosphate + L-Glutamate (R00251, EC 3.5.2.9). Catalysed by 5-oxoprolinase (ATP-hydrolysing) subunit A: pxpA (GTU79_07625), GTU79_25030; 5-oxoprolinase (ATP-hydrolysing) subunit B: pxpB (GTU79_07615); 5-oxoprolinase (ATP-hydrolysing) subunit C: GTU79_07620.
* Glutathione => Cys-Gly + L-Glutamate. Glutathione + H2O <=> Cys-Gly + L-Glutamate (R00494, EC 3.4.19.13). Catalysed by gamma-glutamyltranspeptidase / glutathione hydrolase: ggt (GTU79_01165), GTU79_10790, GTU79_12090.
* Glutathione + L-Amino acid => (5-L-Glutamyl)-L-amino acid + Cys-Gly. Glutathione + L-Amino acid <=> Cys-Gly + (5-L-Glutamyl)-L-amino acid (R01262, EC 2.3.2.2). Catalysed by gamma-glutamyltranspeptidase / glutathione hydrolase: ggt, GTU79_10790, GTU79_12090.
* R-S-Glutathione => R-S-Cysteinylglycine + L-Glutamate. R-S-Glutathione + H2O <=> R-S-Cysteinylglycine + L-Glutamate (R03916, EC 2.3.2.2). Catalysed by gamma-glutamyltranspeptidase / glutathione hydrolase: ggt, GTU79_10790, GTU79_12090.
* Glutathione <=> Cys-Gly + 5-Oxoproline (R11861, EC 4.3.2.7). Catalysed by glutathione-specific gamma-glutamylcyclotransferase: GTU79_13995.

## Modules complete in this genome
* Glutathione biosynthesis, glutamate => glutathione (M00118)
